D-gluconate degradation in Fusarium anthophilum

Class: Carbohydrate acid metabolism. Proteins placed by automatic annotation (unreviewed entries).

Member: gluconokinase (EC 2.7.1.12). Genes: FANTH_12510 (A0A8H4YSZ1), FANTH_5861 (A0A8H4ZMH9)
  D-gluconate + ATP = 6-phospho-D-gluconate + ADP + H(+) [RHEA:19433]
